Organism: Chlamydomonas reinhardtii
Source: MapMan bin assignment (MapMan 3, JGI v5.5)

Eukaryotic (2):
CHLRE_01g007051v5 CHLRE_06g273600v5

MapMan bin: protein > degradation > ubiquitin;protein > synthesis > ribosomal protein
Parent bin: protein > degradation > ubiquitin;protein > synthesis
Child terms with annotated genes: protein > degradation > ubiquitin;protein > synthesis > ribosomal protein > eukaryotic (2)
